Organism: Rattus norvegicus (translated from human by orthology)

Regulation collected from pathway and interaction resources:
1. A6HC66 regulates transcription of [this gene product] [HTRIdb; PMID 19828020]

Target: A6K8Y7
Identifier: A6K8Y7